evm_27.TU.AmTr_v1.0_scaffold00093.40 targets
Amborella trichopoda, PlantRegMap

Method: promoter scan with the factor's binding motif, no further support

Genes with the motif in their promoter (245):
evm_27.TU.AmTr_v1.0_scaffold00001.173, evm_27.TU.AmTr_v1.0_scaffold00001.189, evm_27.TU.AmTr_v1.0_scaffold00001.194, evm_27.TU.AmTr_v1.0_scaffold00001.241, evm_27.TU.AmTr_v1.0_scaffold00001.406, evm_27.TU.AmTr_v1.0_scaffold00002.359, evm_27.TU.AmTr_v1.0_scaffold00002.459, evm_27.TU.AmTr_v1.0_scaffold00002.599, evm_27.TU.AmTr_v1.0_scaffold00002.604, evm_27.TU.AmTr_v1.0_scaffold00002.89, evm_27.TU.AmTr_v1.0_scaffold00003.153, evm_27.TU.AmTr_v1.0_scaffold00003.279, evm_27.TU.AmTr_v1.0_scaffold00003.298, evm_27.TU.AmTr_v1.0_scaffold00003.440, evm_27.TU.AmTr_v1.0_scaffold00003.442, evm_27.TU.AmTr_v1.0_scaffold00004.19, evm_27.TU.AmTr_v1.0_scaffold00004.90, evm_27.TU.AmTr_v1.0_scaffold00005.63, evm_27.TU.AmTr_v1.0_scaffold00005.96, evm_27.TU.AmTr_v1.0_scaffold00006.113, evm_27.TU.AmTr_v1.0_scaffold00006.198, evm_27.TU.AmTr_v1.0_scaffold00006.225, evm_27.TU.AmTr_v1.0_scaffold00006.286, evm_27.TU.AmTr_v1.0_scaffold00006.297, evm_27.TU.AmTr_v1.0_scaffold00006.8,
evm_27.TU.AmTr_v1.0_scaffold00007.339, evm_27.TU.AmTr_v1.0_scaffold00007.370, evm_27.TU.AmTr_v1.0_scaffold00009.180, evm_27.TU.AmTr_v1.0_scaffold00009.320, evm_27.TU.AmTr_v1.0_scaffold00009.325, evm_27.TU.AmTr_v1.0_scaffold00010.113, evm_27.TU.AmTr_v1.0_scaffold00010.19, evm_27.TU.AmTr_v1.0_scaffold00010.20, evm_27.TU.AmTr_v1.0_scaffold00010.235, evm_27.TU.AmTr_v1.0_scaffold00010.329, evm_27.TU.AmTr_v1.0_scaffold00010.482, evm_27.TU.AmTr_v1.0_scaffold00010.71, evm_27.TU.AmTr_v1.0_scaffold00011.107, evm_27.TU.AmTr_v1.0_scaffold00011.130, evm_27.TU.AmTr_v1.0_scaffold00011.180, evm_27.TU.AmTr_v1.0_scaffold00011.204, evm_27.TU.AmTr_v1.0_scaffold00011.232, evm_27.TU.AmTr_v1.0_scaffold00011.64, evm_27.TU.AmTr_v1.0_scaffold00011.97, evm_27.TU.AmTr_v1.0_scaffold00012.16, evm_27.TU.AmTr_v1.0_scaffold00012.31, evm_27.TU.AmTr_v1.0_scaffold00012.56, evm_27.TU.AmTr_v1.0_scaffold00014.26, evm_27.TU.AmTr_v1.0_scaffold00015.23, evm_27.TU.AmTr_v1.0_scaffold00015.34,
evm_27.TU.AmTr_v1.0_scaffold00016.139, evm_27.TU.AmTr_v1.0_scaffold00016.35, evm_27.TU.AmTr_v1.0_scaffold00016.82, evm_27.TU.AmTr_v1.0_scaffold00016.91, evm_27.TU.AmTr_v1.0_scaffold00017.134, evm_27.TU.AmTr_v1.0_scaffold00017.30, evm_27.TU.AmTr_v1.0_scaffold00018.67, evm_27.TU.AmTr_v1.0_scaffold00019.253, evm_27.TU.AmTr_v1.0_scaffold00019.374, evm_27.TU.AmTr_v1.0_scaffold00019.380, evm_27.TU.AmTr_v1.0_scaffold00019.405, evm_27.TU.AmTr_v1.0_scaffold00021.107, evm_27.TU.AmTr_v1.0_scaffold00021.160, evm_27.TU.AmTr_v1.0_scaffold00021.250, evm_27.TU.AmTr_v1.0_scaffold00021.44, evm_27.TU.AmTr_v1.0_scaffold00022.12, evm_27.TU.AmTr_v1.0_scaffold00022.131, evm_27.TU.AmTr_v1.0_scaffold00022.198, evm_27.TU.AmTr_v1.0_scaffold00022.322, evm_27.TU.AmTr_v1.0_scaffold00023.121, evm_27.TU.AmTr_v1.0_scaffold00023.126, evm_27.TU.AmTr_v1.0_scaffold00023.127, evm_27.TU.AmTr_v1.0_scaffold00023.38, evm_27.TU.AmTr_v1.0_scaffold00024.216, evm_27.TU.AmTr_v1.0_scaffold00025.20,
evm_27.TU.AmTr_v1.0_scaffold00025.215, evm_27.TU.AmTr_v1.0_scaffold00025.361, evm_27.TU.AmTr_v1.0_scaffold00026.11, evm_27.TU.AmTr_v1.0_scaffold00028.25, evm_27.TU.AmTr_v1.0_scaffold00028.77, evm_27.TU.AmTr_v1.0_scaffold00029.189, evm_27.TU.AmTr_v1.0_scaffold00029.259, evm_27.TU.AmTr_v1.0_scaffold00029.300, evm_27.TU.AmTr_v1.0_scaffold00029.416, evm_27.TU.AmTr_v1.0_scaffold00030.10, evm_27.TU.AmTr_v1.0_scaffold00031.15, evm_27.TU.AmTr_v1.0_scaffold00031.26, evm_27.TU.AmTr_v1.0_scaffold00032.144, evm_27.TU.AmTr_v1.0_scaffold00032.186, evm_27.TU.AmTr_v1.0_scaffold00032.199, evm_27.TU.AmTr_v1.0_scaffold00032.38, evm_27.TU.AmTr_v1.0_scaffold00033.246, evm_27.TU.AmTr_v1.0_scaffold00034.85, evm_27.TU.AmTr_v1.0_scaffold00036.195, evm_27.TU.AmTr_v1.0_scaffold00036.77, evm_27.TU.AmTr_v1.0_scaffold00037.90, evm_27.TU.AmTr_v1.0_scaffold00038.177, evm_27.TU.AmTr_v1.0_scaffold00038.71, evm_27.TU.AmTr_v1.0_scaffold00039.164, evm_27.TU.AmTr_v1.0_scaffold00039.27,
evm_27.TU.AmTr_v1.0_scaffold00039.60, evm_27.TU.AmTr_v1.0_scaffold00040.15, evm_27.TU.AmTr_v1.0_scaffold00040.261, evm_27.TU.AmTr_v1.0_scaffold00040.69, evm_27.TU.AmTr_v1.0_scaffold00041.164, evm_27.TU.AmTr_v1.0_scaffold00041.259, evm_27.TU.AmTr_v1.0_scaffold00043.13, evm_27.TU.AmTr_v1.0_scaffold00043.26, evm_27.TU.AmTr_v1.0_scaffold00044.33, evm_27.TU.AmTr_v1.0_scaffold00045.109, evm_27.TU.AmTr_v1.0_scaffold00045.261, evm_27.TU.AmTr_v1.0_scaffold00045.8, evm_27.TU.AmTr_v1.0_scaffold00046.112, evm_27.TU.AmTr_v1.0_scaffold00046.49, evm_27.TU.AmTr_v1.0_scaffold00046.57, evm_27.TU.AmTr_v1.0_scaffold00047.112, evm_27.TU.AmTr_v1.0_scaffold00047.190, evm_27.TU.AmTr_v1.0_scaffold00047.53, evm_27.TU.AmTr_v1.0_scaffold00047.54, evm_27.TU.AmTr_v1.0_scaffold00048.175, evm_27.TU.AmTr_v1.0_scaffold00049.119, evm_27.TU.AmTr_v1.0_scaffold00049.121, evm_27.TU.AmTr_v1.0_scaffold00049.149, evm_27.TU.AmTr_v1.0_scaffold00049.169, evm_27.TU.AmTr_v1.0_scaffold00049.6,
evm_27.TU.AmTr_v1.0_scaffold00053.127, evm_27.TU.AmTr_v1.0_scaffold00056.170, evm_27.TU.AmTr_v1.0_scaffold00056.221, evm_27.TU.AmTr_v1.0_scaffold00056.64, evm_27.TU.AmTr_v1.0_scaffold00057.124, evm_27.TU.AmTr_v1.0_scaffold00057.211, evm_27.TU.AmTr_v1.0_scaffold00059.150, evm_27.TU.AmTr_v1.0_scaffold00060.162, evm_27.TU.AmTr_v1.0_scaffold00061.214, evm_27.TU.AmTr_v1.0_scaffold00061.233, evm_27.TU.AmTr_v1.0_scaffold00061.264, evm_27.TU.AmTr_v1.0_scaffold00061.6, evm_27.TU.AmTr_v1.0_scaffold00061.78, evm_27.TU.AmTr_v1.0_scaffold00061.82, evm_27.TU.AmTr_v1.0_scaffold00062.114, evm_27.TU.AmTr_v1.0_scaffold00062.34, evm_27.TU.AmTr_v1.0_scaffold00063.43, evm_27.TU.AmTr_v1.0_scaffold00064.4, evm_27.TU.AmTr_v1.0_scaffold00066.172, evm_27.TU.AmTr_v1.0_scaffold00066.220, evm_27.TU.AmTr_v1.0_scaffold00066.221, evm_27.TU.AmTr_v1.0_scaffold00066.226, evm_27.TU.AmTr_v1.0_scaffold00066.276, evm_27.TU.AmTr_v1.0_scaffold00066.279, evm_27.TU.AmTr_v1.0_scaffold00067.53,
evm_27.TU.AmTr_v1.0_scaffold00068.13, evm_27.TU.AmTr_v1.0_scaffold00068.137, evm_27.TU.AmTr_v1.0_scaffold00068.23, evm_27.TU.AmTr_v1.0_scaffold00070.119, evm_27.TU.AmTr_v1.0_scaffold00071.182, evm_27.TU.AmTr_v1.0_scaffold00071.71, evm_27.TU.AmTr_v1.0_scaffold00071.99, evm_27.TU.AmTr_v1.0_scaffold00072.48, evm_27.TU.AmTr_v1.0_scaffold00073.50, evm_27.TU.AmTr_v1.0_scaffold00074.104, evm_27.TU.AmTr_v1.0_scaffold00074.105, evm_27.TU.AmTr_v1.0_scaffold00074.46, evm_27.TU.AmTr_v1.0_scaffold00074.80, evm_27.TU.AmTr_v1.0_scaffold00076.3, evm_27.TU.AmTr_v1.0_scaffold00076.35, evm_27.TU.AmTr_v1.0_scaffold00077.152, evm_27.TU.AmTr_v1.0_scaffold00078.27, evm_27.TU.AmTr_v1.0_scaffold00078.32, evm_27.TU.AmTr_v1.0_scaffold00078.35, evm_27.TU.AmTr_v1.0_scaffold00078.83, evm_27.TU.AmTr_v1.0_scaffold00080.1, evm_27.TU.AmTr_v1.0_scaffold00080.73, evm_27.TU.AmTr_v1.0_scaffold00082.12, evm_27.TU.AmTr_v1.0_scaffold00083.10, evm_27.TU.AmTr_v1.0_scaffold00085.81,
evm_27.TU.AmTr_v1.0_scaffold00086.104, evm_27.TU.AmTr_v1.0_scaffold00086.6, evm_27.TU.AmTr_v1.0_scaffold00086.86, evm_27.TU.AmTr_v1.0_scaffold00087.49, evm_27.TU.AmTr_v1.0_scaffold00088.128, evm_27.TU.AmTr_v1.0_scaffold00088.41, evm_27.TU.AmTr_v1.0_scaffold00089.53, evm_27.TU.AmTr_v1.0_scaffold00091.23, evm_27.TU.AmTr_v1.0_scaffold00092.139, evm_27.TU.AmTr_v1.0_scaffold00095.32, evm_27.TU.AmTr_v1.0_scaffold00095.76, evm_27.TU.AmTr_v1.0_scaffold00095.95, evm_27.TU.AmTr_v1.0_scaffold00096.90, evm_27.TU.AmTr_v1.0_scaffold00099.155, evm_27.TU.AmTr_v1.0_scaffold00099.36, evm_27.TU.AmTr_v1.0_scaffold00101.48, evm_27.TU.AmTr_v1.0_scaffold00103.108, evm_27.TU.AmTr_v1.0_scaffold00103.19, evm_27.TU.AmTr_v1.0_scaffold00104.69, evm_27.TU.AmTr_v1.0_scaffold00106.70, evm_27.TU.AmTr_v1.0_scaffold00108.29, evm_27.TU.AmTr_v1.0_scaffold00109.106, evm_27.TU.AmTr_v1.0_scaffold00110.85, evm_27.TU.AmTr_v1.0_scaffold00111.70, evm_27.TU.AmTr_v1.0_scaffold00112.5,
evm_27.TU.AmTr_v1.0_scaffold00114.24, evm_27.TU.AmTr_v1.0_scaffold00119.41, evm_27.TU.AmTr_v1.0_scaffold00127.23, evm_27.TU.AmTr_v1.0_scaffold00131.15, evm_27.TU.AmTr_v1.0_scaffold00134.3, evm_27.TU.AmTr_v1.0_scaffold00135.25, evm_27.TU.AmTr_v1.0_scaffold00136.20, evm_27.TU.AmTr_v1.0_scaffold00136.47, evm_27.TU.AmTr_v1.0_scaffold00138.12, evm_27.TU.AmTr_v1.0_scaffold00140.30, evm_27.TU.AmTr_v1.0_scaffold00140.31, evm_27.TU.AmTr_v1.0_scaffold00142.66, evm_27.TU.AmTr_v1.0_scaffold00145.23, evm_27.TU.AmTr_v1.0_scaffold00147.31, evm_27.TU.AmTr_v1.0_scaffold00148.66, evm_27.TU.AmTr_v1.0_scaffold00150.2, evm_27.TU.AmTr_v1.0_scaffold00150.28, evm_27.TU.AmTr_v1.0_scaffold00151.31, evm_27.TU.AmTr_v1.0_scaffold00151.32, evm_27.TU.AmTr_v1.0_scaffold00153.29, evm_27.TU.AmTr_v1.0_scaffold00154.34, evm_27.TU.AmTr_v1.0_scaffold00157.22, evm_27.TU.AmTr_v1.0_scaffold00158.19, evm_27.TU.AmTr_v1.0_scaffold00160.15, evm_27.TU.AmTr_v1.0_scaffold00166.14,
evm_27.TU.AmTr_v1.0_scaffold00167.14, evm_27.TU.AmTr_v1.0_scaffold00175.9, evm_27.TU.AmTr_v1.0_scaffold00183.20, evm_27.TU.AmTr_v1.0_scaffold00185.3, evm_27.TU.AmTr_v1.0_scaffold00185.4, evm_27.TU.AmTr_v1.0_scaffold00190.19, evm_27.TU.AmTr_v1.0_scaffold00192.4, evm_27.TU.AmTr_v1.0_scaffold00271.1, evm_27.TU.AmTr_v1.0_scaffold00276.3, evm_27.TU.AmTr_v1.0_scaffold00285.4, evm_27.TU.AmTr_v1.0_scaffold00370.1, evm_27.TU.AmTr_v1.0_scaffold00510.1, evm_27.TU.AmTr_v1.0_scaffold00514.1, evm_27.TU.AmTr_v1.0_scaffold01945.1, evm_27.TU.AmTr_v1.0_scaffold02053.1, evm_27.TU.AmTr_v1.0_scaffold02958.1, evm_27.TU.AmTr_v1.0_scaffold03839.2, evm_27.TU.AmTr_v1.0_scaffold04307.2, evm_27.TU.AmTr_v1.0_scaffold04916.1, evm_27.TU.AmTr_v1.0_scaffold05646.3
